A KEGG organism pathway
Organism: Bradyrhizobium amphicarpaeae (Prokaryotes > Bacteria > Alphaproteobacteria > Bradyrhizobium)
Genes are placed on KEGG's reference pathway by orthology. The organism may not use every step.

Reaction sequence 1 (genes listed for only part of it):
1) L-Glutamate => 4-Aminobutanoate. Reaction R00261. No gene is listed for this step.
2) 4-Aminobutanoate <=> Succinate semialdehyde. 4-Aminobutanoate + Pyruvate <=> Succinate semialdehyde + L-Alanine (R10178, EC 2.6.1.96). Catalysed by 4-aminobutyrate---pyruvate transaminase: CIT40_13380.
3) Succinate semialdehyde => Succinate. Succinate semialdehyde + NAD+ + H2O <=> Succinate + NADH + H+ (R00713, EC 1.2.1.16). Catalysed by succinate-semialdehyde dehydrogenase / glutarate-semialdehyde dehydrogenase: CIT40_31365. Alternatively: Succinate semialdehyde + NADP+ + H2O <=> Succinate + NADPH + H+ (R00714, EC 1.2.1.16, 1.2.1.79). Catalysed by succinate-semialdehyde dehydrogenase / glutarate-semialdehyde dehydrogenase: CIT40_31365.

Reaction sequence 2 (genes listed for only part of it):
1) Acetyl-CoA <=> Acetoacetyl-CoA. 2 Acetyl-CoA <=> CoA + Acetoacetyl-CoA (R00238, EC 2.3.1.9). Catalysed by acetyl-CoA C-acetyltransferase: CIT40_01215, CIT40_02185, CIT40_06615, CIT40_09155, CIT40_12350, CIT40_12430, CIT40_18680, CIT40_23070.
2) Acetoacetyl-CoA + Acetyl-CoA => (S)-3-Hydroxy-3-methylglutaryl-CoA. Reaction R01978. No gene is listed for this step.
3) (S)-3-Hydroxy-3-methylglutaryl-CoA => Acetoacetate + Acetyl-CoA. (S)-3-Hydroxy-3-methylglutaryl-CoA <=> Acetyl-CoA + Acetoacetate (R01360, EC 4.1.3.4). Catalysed by hydroxymethylglutaryl-CoA lyase: CIT40_14740.
4) Acetoacetate <=> (R)-3-Hydroxybutanoate. (R)-3-Hydroxybutanoate + NAD+ <=> Acetoacetate + NADH + H+ (R01361, EC 1.1.1.30). Catalysed by 3-hydroxybutyrate dehydrogenase: CIT40_08375, CIT40_18285, CIT40_27655.
5) From the product of step 3: Acetoacetate => Acetone. Reaction R01366. No gene is listed for this step.

Further reactions:
Acetoacetate <=> Acetoacetyl-CoA. Succinyl-CoA + Acetoacetate <=> Succinate + Acetoacetyl-CoA (R00410, EC 2.8.3.5). Catalysed by 3-oxoacid CoA-transferase subunit A: CIT40_26745; 3-oxoacid CoA-transferase subunit B: CIT40_26740.
Acetoacetate => Acetoacetyl-CoA. ATP + Acetoacetate + CoA <=> AMP + Diphosphate + Acetoacetyl-CoA (R01357, EC 6.2.1.16). Catalysed by acetoacetyl-CoA synthetase: CIT40_15900.
Methyl acetate => Methanol. Methyl acetate + H2O <=> Acetate + Methanol (R10705, EC 3.1.1.114). Catalysed by methyl acetate hydrolase: CIT40_31375.
Succinate <=> Fumarate. Quinone + Succinate <=> Hydroquinone + Fumarate (R02164, EC 1.3.5.1). Catalysed by succinate dehydrogenase flavoprotein subunit: sdhA (CIT40_32885); succinate dehydrogenase iron-sulfur subunit: CIT40_32880; succinate dehydrogenase cytochrome b subunit: sdhC (CIT40_32895); succinate dehydrogenase membrane anchor subunit: sdhD (CIT40_32890).
(R)-Malate <=> Pyruvate. (R)-Malate + NAD+ <=> Pyruvate + CO2 + NADH + H+ (R00215, EC 1.1.1.83). Catalysed by tartrate dehydrogenase/decarboxylase / D-malate dehydrogenase: CIT40_09060, CIT40_24700.
Pyruvate => (S)-2-Acetolactate. (S)-2-Acetolactate + CO2 <=> 2 Pyruvate (R00226, EC 2.2.1.6). Catalysed by acetolactate synthase I/II/III large subunit: CIT40_05185, CIT40_09305, CIT40_12805, CIT40_24360, CIT40_25875; acetolactate synthase I/III small subunit: ilvN (CIT40_24355).
Pyruvate => Acetyl-CoA. 2 Reduced ferredoxin + Acetyl-CoA + CO2 + 2 H+ <=> 2 Oxidized ferredoxin + Pyruvate + CoA (R01196, EC 1.2.7.11). Catalysed by 2-oxoglutarate/2-oxoacid ferredoxin oxidoreductase subunit alpha: CIT40_25560; 2-oxoglutarate/2-oxoacid ferredoxin oxidoreductase subunit beta: CIT40_25570.
Crotonoyl-CoA <=> (S)-3-Hydroxybutanoyl-CoA. (S)-3-Hydroxybutanoyl-CoA <=> Crotonoyl-CoA + H2O (R03026, EC 4.2.1.150, 4.2.1.17). Catalysed by enoyl-CoA hydratase: CIT40_09675; short-chain-enoyl-CoA hydratase: CIT40_15190; 3-hydroxyacyl-CoA dehydrogenase / enoyl-CoA hydratase / 3-hydroxybutyryl-CoA epimerase: CIT40_02195, CIT40_06620.
(S)-3-Hydroxybutanoyl-CoA <=> Acetoacetyl-CoA. (S)-3-Hydroxybutanoyl-CoA + NAD+ <=> Acetoacetyl-CoA + NADH + H+ (R01975, EC 1.1.1.35). Catalysed by 3-hydroxyacyl-CoA dehydrogenase / enoyl-CoA hydratase / 3-hydroxybutyryl-CoA epimerase: CIT40_02195, CIT40_06620; 3-hydroxyacyl-CoA dehydrogenase: CIT40_28065.
(S)-3-Hydroxybutanoyl-CoA <=> Acetoacetyl-CoA. (S)-3-Hydroxybutanoyl-CoA + NADP+ <=> Acetoacetyl-CoA + NADPH + H+ (R01976, EC 1.1.1.157). Catalysed by 3-hydroxybutyryl-CoA dehydrogenase: CIT40_02735, CIT40_22415, CIT40_23290.
(S)-3-Hydroxybutanoyl-CoA <=> (R)-3-Hydroxybutanoyl-CoA (R03276, EC 5.1.2.3). Catalysed by 3-hydroxyacyl-CoA dehydrogenase / enoyl-CoA hydratase / 3-hydroxybutyryl-CoA epimerase: CIT40_02195, CIT40_06620.
(R)-3-Hydroxybutanoyl-CoA <=> Acetoacetyl-CoA. (R)-3-Hydroxybutanoyl-CoA + NADP+ <=> Acetoacetyl-CoA + NADPH + H+ (R01977, EC 1.1.1.36). Catalysed by acetoacetyl-CoA reductase: phbB (CIT40_01220).
(R)-3-Hydroxybutanoyl-CoA <=> Poly-beta-hydroxybutyrate. n (R)-3-Hydroxybutanoyl-CoA <=> Poly-beta-hydroxybutyrate + n CoA (R04254, EC 2.3.1.304). Catalysed by poly[(R)-3-hydroxyalkanoate] polymerase subunit PhaC: CIT40_08905, phaC (CIT40_14355), CIT40_22340.
Poly-beta-hydroxybutyrate <=> (R)-3-((R)-3-Hydroxybutanoyloxy)butanoate. Poly-beta-hydroxybutyrate + H2O <=> Poly[(R)-3-hydroxybutanoate]x + (R)-3-((R)-3-Hydroxybutanoyloxy)butanoate (R05118, EC 3.1.1.75). Catalysed by poly(3-hydroxybutyrate) depolymerase: phaZ (CIT40_25375), phaZ (CIT40_30955).
Maleic acid <=> Fumarate (R01087, EC 5.2.1.1). Catalysed by maleate isomerase: CIT40_11385.
2-Hydroxyglutarate <=> 2-Hydroxyglutaryl-CoA. Acetyl-CoA + 2-Hydroxyglutarate <=> Acetate + 2-Hydroxyglutaryl-CoA (R04000, EC 2.8.3.12). Catalysed by glutaconate CoA-transferase, subunit A: CIT40_23740; glutaconate CoA-transferase, subunit B: CIT40_23735.

Compounds on the reference map, across all species:
Pyruvate; Acetyl-CoA; L-Glutamate; 2-Oxoglutarate; Succinate; Succinyl-CoA; Fumarate; Methanol; Butanoyl-CoA; Acetoacetate; Acetone; Succinate semialdehyde; Butanoic acid; Acetoacetyl-CoA; 4-Aminobutanoate; (S)-3-Hydroxy-3-methylglutaryl-CoA; (R)-Malate; Diacetyl; (R)-Acetoin; Crotonoyl-CoA; 4-Hydroxybutanoic acid; (R)-3-Hydroxybutanoate; (S)-3-Hydroxybutanoyl-CoA; Maleic acid; Butanal; (S)-Acetoin; Propan-2-ol; Vinylacetyl-CoA; Glutaconyl-1-CoA; Butanoylphosphate; 2-Hydroxyglutarate; (R,R)-Butane-2,3-diol; (S,S)-Butane-2,3-diol; 2-Hydroxyglutaryl-CoA; (R)-3-Hydroxybutanoyl-CoA; (R)-3-((R)-3-Hydroxybutanoyloxy)butanoate; (S)-2-Acetolactate; 1-Butanol; Poly-beta-hydroxybutyrate; 3-Butynoate; 3-Butyn-1-al; 3-Butyn-1-ol; 4-Hydroxybutyryl-CoA; Methyl acetate; meso-2,3-Butanediol; Propane; Butane

This pathway is Butanoate metabolism - Bradyrhizobium amphicarpaeae.
KEGG pathway brq00650
Class: Metabolism > Carbohydrate metabolism

Related pathways:
Glycolysis / Gluconeogenesis; Citrate cycle (TCA cycle); Alanine, aspartate and glutamate metabolism; Arginine and proline metabolism; Pyruvate metabolism; Vitamin B6 metabolism
